MapMan bin: Protein homeostasis > ubiquitin-proteasome system > N-degron pathways > Arg/N-degron pathway > Arg/N-recognin activities > type-II-residues E3 ubiquitin ligase (PRT1)
Species: Dioscorea dumetorum
Database: MapMan bin assignment (PLAZA 5.0)
Identifier: 19.2.1.2.2.2
Parent bin: Protein homeostasis > ubiquitin-proteasome system > N-degron pathways > Arg/N-degron pathway > Arg/N-recognin activities

Genes assigned to this bin (2):
- DDU135G0008
- DDU914G0002
